One subsystem of Gut microbiome atlas model msp_2015, a genome-scale metabolic model of unclassified Phascolarctobacterium (metagenomic species pangenome msp_2015): 11 reactions.
The model file names no subsystems; reactions are grouped by the subsystem or pathway that their identifiers have in BiGG, VMH, KEGG or MetaCyc, so a group may be only a fragment of its pathway.

1. ATP:L-aspartate 4-phosphotransferase, EC 2.7.2.4
   ATP + L-Aspartate + H+ ⇌ ADP + 4-Phospho-L-aspartate  (cytosol)

2. L-Aspartate-4-semialdehyde:NADP+ oxidoreductase (phosphorylating), EC 1.2.1.11
   NADP + Phosphate + L-Aspartate4-semialdehyde ⇌ NADPH + 4-Phospho-L-aspartate  (cytosol)

3. 5,10-Methylenetetrahydrofolate:glycine hydroxymethyltransferase, EC 2.1.2.1
   H2O + Glycine + 5-10-Methylenetetrahydrofolate ⇌ L-Serine + Tetrahydrofolate  (cytosol)

4. L-Serine hydro-lyase (adding indoleglycerol-phosphate), EC 4.2.1.20
   L-Serine + Indoleglycerol phosphate → H2O + L-Tryptophan + Glyceraldehyde3-phosphate  (cytosol)

5. CDPdiacylglycerol:L-serine 3-O-phosphatidyltransferase, EC 2.7.8.8
   L-Serine + CDP-diacylglycerol → CMP + H+ + ps_BS  (cytosol)

6. L-Cystathionine Lysteine-lyase (deaminating), EC 4.4.1.1
   H2O + Cystathionine ⇌ NH3 + L-Cysteine + 2-Oxobutyrate  (cytosol)

7. D-Glycerate:NADP+ 2-oxidoreductase, EC 1.1.1.26, 1.1.1.29, 1.1.1.81
   NADH + H+ + Hydroxypyruvate → NAD + Glycerate  (cytosol)

8. D-Glycerate:NADP+ 2-oxidoreductase, EC 1.1.1.79, 1.1.1.81
   NADPH + H+ + Hydroxypyruvate → NADP + Glycerate  (cytosol)

9. O-Phospho-L-homoserine phospho-lyase (adding water), EC 4.2.3.1, 4.2.99.2
   H2O + O-Phospho-L-homoserine → Phosphate + H+ + L-Threonine  (cytosol)

10. 3-Phospho-D-glycerate:NAD+ 2-oxidoreductase, EC 1.1.1.95
   NADH + H+ + 3-Phosphonooxypyruvate → NAD + 3-Phosphoglycerate  (cytosol)

11. L-2,4-diaminobutanoate carboxy-lyase, EC 4.1.1.86
   H+ + L-2,4-Diaminobutyrate → CO2 + 1,3-Propanediamine  (cytosol)

Subsystem: Glycine, serine and threonine metabolism